Pathway: Pantothenate and CoA biosynthesis - Denitrovibrio acetiphilus
KEGG pathway dap00770
Organism: Denitrovibrio acetiphilus (Prokaryotes > Bacteria > Deferribacterota > Denitrovibrio)
Genes are placed on KEGG's reference pathway by orthology. The organism may not use every step.
Class: Metabolism > Metabolism of cofactors and vitamins

Pantothenate biosynthesis, valine/L-aspartate => pantothenate (module M00119, complete in this genome)
Step 1: L-Valine <=> 3-Methyl-2-oxobutanoic acid. L-Valine + 2-Oxoglutarate <=> 3-Methyl-2-oxobutanoic acid + L-Glutamate (R01214, EC 2.6.1.42). Catalysed by branched-chain amino acid aminotransferase: Dacet_1939.
Step 2: 3-Methyl-2-oxobutanoic acid => 2-Dehydropantoate. 5,10-Methylenetetrahydrofolate + 3-Methyl-2-oxobutanoic acid + H2O <=> Tetrahydrofolate + 2-Dehydropantoate (R01226, EC 2.1.2.11). Catalysed by 3-methyl-2-oxobutanoate hydroxymethyltransferase: Dacet_1431.
Step 3: 2-Dehydropantoate <=> (R)-Pantoate. (R)-Pantoate + NADP+ <=> 2-Dehydropantoate + NADPH + H+ (R02472, EC 1.1.1.169). Catalysed by 2-dehydropantoate 2-reductase: Dacet_2266.
Step 4: New starting compound: L-Aspartate => beta-Alanine. L-Aspartate <=> beta-Alanine + CO2 (R00489, EC 4.1.1.11). Catalysed by aspartate 1-decarboxylase: Dacet_1429.
Step 5: (R)-Pantoate + beta-Alanine => Pantothenate. ATP + (R)-Pantoate + beta-Alanine <=> AMP + Diphosphate + Pantothenate (R02473, EC 6.3.2.1). Catalysed by pantoate--beta-alanine ligase: Dacet_1430.

Coenzyme A biosynthesis, pantothenate => CoA (module M00120, complete in this genome)
Step 1: Pantothenate => D-4'-Phosphopantothenate. ATP + Pantothenate <=> ADP + D-4'-Phosphopantothenate (R03018, EC 2.7.1.33). Catalysed by type III pantothenate kinase: Dacet_1240.
Step 2: D-4'-Phosphopantothenate => (R)-4'-Phosphopantothenoyl-L-cysteine. CTP + D-4'-Phosphopantothenate + L-Cysteine <=> CMP + Diphosphate + (R)-4'-Phosphopantothenoyl-L-cysteine (R04231, EC 6.3.2.5). Catalysed by phosphopantothenoylcysteine decarboxylase / phosphopantothenate---cysteine ligase: Dacet_1558.
Step 3: (R)-4'-Phosphopantothenoyl-L-cysteine => Pantetheine 4'-phosphate. (R)-4'-Phosphopantothenoyl-L-cysteine <=> Pantetheine 4'-phosphate + CO2 (R03269, EC 4.1.1.36). Catalysed by phosphopantothenoylcysteine decarboxylase / phosphopantothenate---cysteine ligase: Dacet_1558.
Step 4: Pantetheine 4'-phosphate <=> Dephospho-CoA. ATP + Pantetheine 4'-phosphate <=> Diphosphate + Dephospho-CoA (R03035, EC 2.7.7.3). Catalysed by pantetheine-phosphate adenylyltransferase: Dacet_3017.
Step 5: Dephospho-CoA => CoA. ATP + Dephospho-CoA <=> ADP + CoA (R00130, EC 2.7.1.24). Catalysed by dephospho-CoA kinase: Dacet_2415.

Further reactions
* Pantetheine 4'-phosphate <=> Dephospho-CoA. Dephospho-CoA + H2O <=> Pantetheine 4'-phosphate + AMP (R03036, EC 3.6.1.9). Catalysed by nucleoside triphosphate diphosphatase: Dacet_2213.
* CoA + Apo-[acyl-carrier protein] => Acyl-carrier protein + Adenosine 3',5'-bisphosphate. CoA + Apo-[acyl-carrier protein] <=> Adenosine 3',5'-bisphosphate + Acyl-carrier protein (R01625, EC 2.7.8.7). Catalysed by holo-[acyl-carrier protein] synthase: Dacet_1302.
* Pyruvate => (S)-2-Acetolactate. (S)-2-Acetolactate + CO2 <=> 2 Pyruvate (R00226, EC 2.2.1.6). Catalysed by acetolactate synthase I/II/III large subunit: Dacet_0415; acetolactate synthase I/III small subunit: Dacet_0416.
* (S)-2-Acetolactate => (R)-2,3-Dihydroxy-3-methylbutanoate. (R)-2,3-Dihydroxy-3-methylbutanoate + NADP+ <=> (S)-2-Acetolactate + NADPH + H+ (R04439, EC 1.1.1.86). Catalysed by ketol-acid reductoisomerase: Dacet_0417.
* (R)-2,3-Dihydroxy-3-methylbutanoate => 3-Methyl-2-oxobutanoic acid. (R)-2,3-Dihydroxy-3-methylbutanoate <=> 3-Methyl-2-oxobutanoic acid + H2O (R04441, EC 4.2.1.9). Catalysed by dihydroxy-acid dehydratase: Dacet_0414.
* 3-Ureidopropionate => beta-Alanine. 3-Ureidopropionate + H2O <=> beta-Alanine + CO2 + Ammonia (R00905, EC 3.5.1.6). Catalysed by beta-ureidopropionase / N-carbamoyl-L-amino-acid hydrolase: Dacet_2061.
* Pantetheine => Pantetheine 4'-phosphate. ATP + Pantetheine <=> ADP + Pantetheine 4'-phosphate (R02971, EC 2.7.1.33). Catalysed by type III pantothenate kinase: Dacet_1240.
* N-((R)-Pantothenoyl)-L-cysteine => (R)-4'-Phosphopantothenoyl-L-cysteine. ATP + N-((R)-Pantothenoyl)-L-cysteine <=> ADP + (R)-4'-Phosphopantothenoyl-L-cysteine (R04391, EC 2.7.1.33). Catalysed by type III pantothenate kinase: Dacet_1240.

Modules complete in this genome
* Valine/isoleucine biosynthesis, pyruvate => valine / 2-oxobutanoate => isoleucine (M00019)
* Pantothenate biosynthesis, valine/L-aspartate => pantothenate (M00119)
* Coenzyme A biosynthesis, pantothenate => CoA (M00120)
